EMBL GEMs Eubacterium uniforme ATCC 35992: Lysine biosynthesis
Organism: Eubacterium uniforme ATCC 35992
3 reactions and 1 gene.
The model file names no subsystems; reactions are grouped by the subsystem or pathway that their identifiers have in BiGG, VMH, KEGG or MetaCyc, so a group may be only a fragment of its pathway.

- Acetyl-CoA + H2O + 2,3,4,5-Tetrahydrodipicolinate → Coenzyme A + N-Acetyl-L-2-amino-6-oxopimelate in the cytosol. L-2,3,4,5-tetrahydrodipicolinate N2-acetyltransferase (EC 2.3.1.89), no gene assigned.
- L-Glutamate + N-Acetyl-L-2-amino-6-oxopimelate ⇌ 2-Oxoglutarate + N6-Acetyl-LL-2,6-diaminoheptanedioate in the cytosol. E N-acetyl-L,L-diaminopimelate aminotransferase (EC 2.6.1.-), encoded by WP_078766140.1.
- H2O + N6-Acetyl-LL-2,6-diaminoheptanedioate ⇌ LL-2,6-Diaminoheptanedioate + Acetate in the cytosol. N-acetyl-L,L-diaminopimelate deacetylase (EC 3.5.1.47), no gene assigned.